Cell cycle organisation > mitosis and meiosis > meiotic recombination > meiotic crossover > class I interference-sensitive crossover pathway > SHOC1-PTD heterodimer > component PTD
Erigeron canadensis, MapMan bin assignment (PLAZA 5.0)

Identifier: 13.3.5.5.1.4.1
Parent bin: Cell cycle organisation > mitosis and meiosis > meiotic recombination > meiotic crossover > class I interference-sensitive crossover pathway > SHOC1-PTD heterodimer

Genes assigned to this bin (1):
- ECA247G0072
